Carotenoid biosynthesis in Paucibacter sp. KCTC 42545
Subsystem of KBase model GCF_001477625.1, a genome-scale metabolic model of Paucibacter sp. KCTC 42545. It holds 3 reactions and 2 genes.
The model file names no subsystems; reactions are grouped by the subsystem or pathway that their identifiers have in BiGG, VMH, KEGG or MetaCyc, so a group may be only a fragment of its pathway.

1. Geranylgeranyl-diphosphate:geranylgeranyl-diphosphate geranylgeranyltransferase (rxn01489_c0), EC 2.5.1.32, 2.5.1.99
   2 Geranylgeranyl diphosphate -> PPi + H+ + Prephytoene diphosphate  (cytosol)
   Genes: AT984_RS04175 and AT984_RS04180
   KEGG R02065

2. prephytoene diphosphate:geranylgeranyl-diphosphate geranylgeranyltransferase (rxn02945_c0), EC 2.5.1.32
   Prephytoene diphosphate -> PPi + H+ + 15-cis-Phytoene  (cytosol)
   Genes: AT984_RS04180 and AT984_RS04175
   KEGG R04218

3. prephytoene diphosphate:geranylgeranyl-diphosphate geranylgeranyltransferase (rxn05031_c0), EC 2.5.1.32
   Prephytoene diphosphate -> PPi + H+ + Phytoene  (cytosol)
   Genes: AT984_RS04175 and AT984_RS04180
   KEGG R07270

Genes: AT984_RS04180, AT984_RS04175